# Nicotinate and nicotinamide metabolism - Helicobacter gastrocanis
KEGG pathway hgs00760
Organism: Helicobacter gastrocanis (Prokaryotes > Bacteria > Campylobacterota > Helicobacter)
The steps and any description are KEGG's general ones. This genome's genes are matched to them by orthology.
Only part of this genome's gene assignments is listed here.
Class: Metabolism > Metabolism of cofactors and vitamins

NAD biosynthesis, aspartate => quinolinate => NAD (module M00115, partly present):
(1) L-Aspartate => Iminoaspartate. Reaction R00481 or R07410 or R07407.
(2) Iminoaspartate => Quinolinate. Quinolinate + 2 H2O + Orthophosphate <=> Iminoaspartate + Glycerone phosphate (R04292, EC 2.5.1.72). Catalysed by quinolinate synthase: nadA (NHP190003_02740).
(3) Quinolinate => Nicotinate D-ribonucleotide. Nicotinate D-ribonucleotide + Diphosphate + CO2 <=> Quinolinate + 5-Phospho-alpha-D-ribose 1-diphosphate (R03348, EC 2.4.2.19). Catalysed by nicotinate-nucleotide pyrophosphorylase (carboxylating): nadC (NHP190003_02730).
(4) Nicotinate D-ribonucleotide <=> Deamino-NAD+. ATP + Nicotinate D-ribonucleotide <=> Diphosphate + Deamino-NAD+ (R03005, EC 2.7.7.18). Catalysed by nicotinate-nucleotide adenylyltransferase: nadD (NHP190003_10850).
(5) Deamino-NAD+ => NAD+. ATP + Deamino-NAD+ + Ammonia <=> AMP + Diphosphate + NAD+ (R00189, EC 6.3.1.5). Catalysed by NAD+ synthase: nadE (NHP190003_09730).

Further reactions:
Succinate semialdehyde => Succinate. Succinate semialdehyde + NAD+ + H2O <=> Succinate + NADH + H+ (R00713, EC 1.2.1.16). Catalysed by succinate-semialdehyde dehydrogenase / glutarate-semialdehyde dehydrogenase: gabD (NHP190003_07200).
Succinate semialdehyde => Succinate. Succinate semialdehyde + NADP+ + H2O <=> Succinate + NADPH + H+ (R00714, EC 1.2.1.16, 1.2.1.79). Catalysed by succinate-semialdehyde dehydrogenase / glutarate-semialdehyde dehydrogenase: gabD.
Nicotinate D-ribonucleotide => Nicotinate D-ribonucleoside. Nicotinate D-ribonucleotide + H2O <=> Nicotinate D-ribonucleoside + Orthophosphate (R03346, EC 3.1.3.5). Catalysed by 5'/3'-nucleotidase: surE (NHP190003_01950).
Nicotinamide D-ribonucleotide <=> NAD+. ATP + Nicotinamide D-ribonucleotide <=> Diphosphate + NAD+ (R00137, EC 2.7.7.18). Catalysed by nicotinate-nucleotide adenylyltransferase: nadD.
NAD+ => NADP+. ATP + NAD+ <=> ADP + NADP+ (R00104, EC 2.7.1.23). Catalysed by NAD+ kinase: ppnK (NHP190003_15350).
Nicotinamide D-ribonucleotide => Nicotinamide-beta-riboside. Nicotinamide D-ribonucleotide + H2O <=> Nicotinamide-beta-riboside + Orthophosphate (R02323, EC 3.1.3.5). Catalysed by 5'/3'-nucleotidase: surE.
